# Kcnh2
Organism: Mus musculus (translated from human by orthology)
Identifier: O35219
Protein name: Voltage-gated inwardly rectifying potassium channel KCNH2

Regulation collected from pathway and interaction resources:
- Phosphorylation at Ser285 by Prkaca [HPRD, KEA, PhosphoSite, SIGNOR, phosphoELM; PMID 11953308, 10488078]; Prkx [HPRD, PhosphoSite, phosphoELM]
- Phosphorylation at Ser286 by Prkd1 [PhosphoSite, SIGNOR; PMID 29949809]
- Phosphorylation at Ser892 by Prkaca [PhosphoSite, SIGNOR; PMID 10488078]; Prkca [PhosphoSite, RLIMS-P, Sparser; PMID 22653970]
- Phosphorylation at Thr897 by Prkaca [SIGNOR; PMID 10488078]
- Phosphorylation at Ser1140 by Prkaca [HPRD, KEA, PhosphoSite, SIGNOR, phosphoELM; PMID 10837251, 11953308, 19651622, 10488078]; Prkx [HPRD, PhosphoSite, phosphoELM]